S-adenosyl-L-methionine biosynthesis in Globisporangium ultimum DAOM BR144

Class: Amino-acid biosynthesis. Proteins placed by automatic annotation (unreviewed entries).

Sub-pathway: S-adenosyl-L-methionine from L-methionine
Step 1 of 1: methionine adenosyltransferase (EC 2.5.1.6). Genes: PYU1_G006013 (K3WM33)
  L-methionine + ATP + H2O = S-adenosyl-L-methionine + phosphate + diphosphate [RHEA:21080]
